Propanoate metabolism in Thermotoga petrophila RKU-1
Subsystem of KBase model GCF_000016785.1, a genome-scale metabolic model of Thermotoga petrophila RKU-1. It holds 4 reactions and 4 genes.
The model file names no subsystems; reactions are grouped by the subsystem or pathway that their identifiers have in BiGG, VMH, KEGG or MetaCyc, so a group may be only a fragment of its pathway.

- H+ + D-methylmalonyl-CoA → CO2 + Propionyl-CoA in the cytosol. (S)-methylmalonyl-CoA carboxy-lyase (propanoyl-CoA-forming) (EC 4.1.1.41, 4.1.1.94, 7.2.4.3), encoded by TPET_RS00235.
- Phosphate + Propionyl-CoA ⇌ CoA + Propionyl phosphate in the cytosol. propanoyl-CoA:phosphate propanoyltransferase (EC 2.3.1.-, 2.3.1.222, 2.3.1.8), encoded by TPET_RS08255.
- ATP + Propionate ⇌ ADP + Propionyl phosphate in the cytosol. ATP:propanoate phosphotransferase (EC 2.7.2.1, 2.7.2.15), encoded by TPET_RS03290.
- Glycerone-phosphate → Phosphate + 2-Oxopropanal in the cytosol. glycerone-phosphate phosphate-lyase (methylglyoxal-forming) (EC 4.2.3.3), encoded by TPET_RS08020.